Organism: Hordeum vulgare
Source: MapMan bin assignment (PLAZA 5.0)

Genes assigned to this bin (3):
- Horvu_MOREX_1H01G609600
- Horvu_MOREX_5H01G445600
- Horvu_MOREX_7H01G318900

MapMan bin: Protein homeostasis > ubiquitin-proteasome system > ubiquitin-fold protein deconjugation > ubiquitin deconjugation > UBP deubiquitinase activities > deubiquitinase (UBP1-2)
Identifier: 19.2.3.1.1.1
Parent bin: Protein homeostasis > ubiquitin-proteasome system > ubiquitin-fold protein deconjugation > ubiquitin deconjugation > UBP deubiquitinase activities
